AMP biosynthesis via salvage pathway in Sphingobium terrigena

Class: Purine metabolism. Proteins placed by automatic annotation (unreviewed entries).

Sub-pathway: AMP from ADP
Step 1 of 1: adenylate kinase (EC 2.7.4.3). Genes: adk (D0Z70_07880, A0A418YV01)
  AMP + ATP = 2 ADP [RHEA:12973]

Sub-pathway: AMP from adenine
Step 1 of 1: adenine phosphoribosyltransferase (EC 2.4.2.7). Genes: apt (D0Z70_18685, A0A418YNF0)
  AMP + diphosphate = 5-phospho-alpha-D-ribose 1-diphosphate + adenine [RHEA:16609]
